Organism: Thermomonas haemolytica. Proteins placed by automatic annotation (unreviewed entries).

Sub-pathway: FAD from FMN
Step 1 of 1: FAD synthase (EC 2.7.7.2); riboflavin kinase (EC 2.7.1.26). Genes: EDC34_1129 (A0A4R3MXV0)
  FMN + ATP + H(+) = FAD + diphosphate [RHEA:17237]
  riboflavin + ATP = FMN + ADP + H(+) [RHEA:14357]

Pathway: FAD biosynthesis (cofactor biosynthesis) in Thermomonas haemolytica.
